Pyruvate metabolism in Salinispira pacifica L21 RPul D2
Subsystem of EMBL GEMs Salinispira pacifica L21 RPul D2, a genome-scale metabolic model of Salinispira pacifica L21 RPul D2. It holds 11 reactions and 14 genes.
The model file names no subsystems; reactions are grouped by the subsystem or pathway that their identifiers have in BiGG, VMH, KEGG or MetaCyc, so a group may be only a fragment of its pathway.

- Acetate + ATP <-> Acetyl phosphate + ADP in the cytosol. Acetate kinase (EC 2.7.2.15), encoded by WP_041402939.1.
- Acetyl-CoA + Phosphate <-> Acetyl phosphate + CoA in the cytosol. Phosphotransacetylase (EC 2.3.1.8), encoded by WP_024267455.1.
- Acetol + H+ + NADPH -> (S)-Propane-1,2-diol + NADP+ in the cytosol. Aldose reductase (acetol), no gene assigned.
- D-Lactate + NAD+ <-> H+ + NADH + Pyruvate in the cytosol. D-lactate dehydrogenase (EC 1.1.1.28), encoded by WP_024269142.1.
- CoA + Pyruvate -> Acetyl-CoA + Formate in the cytosol. Pyruvate formate lyase (EC 2.3.1.54), encoded by WP_024268294.1 or (WP_024268293.1 and WP_024268294.1).
- Acetaldehyde + CoA + NAD+ <-> Acetyl-CoA + H+ + NADH in the cytosol. Acetaldehyde dehydrogenase (acetylating) (EC 1.2.1.10), encoded by WP_024266905.1 or WP_024269148.1.
- Acetyl-CoA + 2 H+ + 2 NADH -> CoA + Ethanol + 2 NAD+ in the cytosol. Acetaldehyde dehydrogenase, encoded by WP_024266905.1.
- Ethanol + NAD+ <-> Acetaldehyde + H+ + NADH in the cytosol. Alcohol dehydrogenase (ethanol) (EC 1.1.1.71), encoded by WP_024266905.1 or WP_024268636.1 or WP_024269588.1 or WP_081719371.1 or WP_081719414.1.
- Acetaldehyde + H+ + NADH -> Ethanol + NAD+ in the cytosol. Alcohol dehydrogenase  reverse rxn  acetaldehyde   ethanol (EC 1.1.1.71), encoded by WP_024266905.1 or WP_024268636.1 or WP_024269588.1.
- CoA + 2 Flavodoxin semi oxidized + Pyruvate -> Acetyl-CoA + CO2 + 2 Flavodoxin reduced + H+ in the cytosol. Pyruvate synthase, encoded by WP_024269176.1.
- H+ + Oxaloacetate -> CO2 + Pyruvate in the cytosol. Oxaloacetate decarboxylase (EC 4.1.1.3), encoded by WP_024269051.1 or WP_081719378.1.

Genes: WP_024266905.1, WP_024269148.1, WP_041402939.1, WP_024268636.1, WP_024269588.1, WP_081719371.1, WP_081719414.1, WP_024269142.1, WP_024269051.1, WP_081719378.1, WP_024268294.1, WP_024268293.1, WP_024269176.1, WP_024267455.1